FMN biosynthesis in Maylandia zebra

Class: Cofactor biosynthesis. Proteins placed by automatic annotation (unreviewed entries).

Sub-pathway: FMN from riboflavin (ATP route)
Step 1 of 1: riboflavin kinase (EC 2.7.1.26). Genes: ENSMZEG00005001605.1 (A0A3P9AWA6)
  riboflavin + ATP = FMN + ADP + H(+) [RHEA:14357]
